Inositol phosphate metabolism - Dickeya dianthicola
KEGG pathway ddq00562
Organism: Dickeya dianthicola (Prokaryotes > Bacteria > Enterobacteria > Dickeya)
Projected from a reference pathway through KEGG orthologs, so not all of it need apply to this organism.
Class: Metabolism > Carbohydrate metabolism

## Reactions
myo-Inositol <=> 2,4,6/3,5-Pentahydroxycyclohexanone. myo-Inositol + NAD+ <=> 2,4,6/3,5-Pentahydroxycyclohexanone + NADH + H+ (R01183, EC 1.1.1.18). Catalysed by myo-inositol 2-dehydrogenase / D-chiro-inositol 1-dehydrogenase: DDI_0578.
2,4,6/3,5-Pentahydroxycyclohexanone <=> 3D-3,5/4-Trihydroxycyclohexane-1,2-dione. 2,4,6/3,5-Pentahydroxycyclohexanone <=> 3D-3,5/4-Trihydroxycyclohexane-1,2-dione + H2O (R02782, EC 4.2.1.44). Catalysed by inosose dehydratase: DDI_0584.
3D-3,5/4-Trihydroxycyclohexane-1,2-dione => 5-Deoxy-D-glucuronate. 3D-3,5/4-Trihydroxycyclohexane-1,2-dione + H2O <=> 5-Deoxy-D-glucuronate (R08603, EC 3.7.1.22). Catalysed by 3D-(3,5/4)-trihydroxycyclohexane-1,2-dione acylhydrolase (decyclizing): DDI_0577.
5-Deoxy-D-glucuronate <=> 2-Deoxy-5-keto-D-gluconic acid (R08503, EC 5.3.1.30). Catalysed by 5-deoxy-glucuronate isomerase: DDI_0585.
2-Deoxy-5-keto-D-gluconic acid => 2-Deoxy-5-keto-D-gluconic acid 6-phosphate. 2-Deoxy-5-keto-D-gluconic acid + ATP <=> 2-Deoxy-5-keto-D-gluconic acid 6-phosphate + ADP (R05661, EC 2.7.1.92). Catalysed by 5-dehydro-2-deoxygluconokinase: DDI_0583.
3-Oxopropanoate => Acetyl-CoA. 3-Oxopropanoate + CoA + NAD+ <=> Acetyl-CoA + CO2 + NADH + H+ (R00705, EC 1.2.1.18, 1.2.1.27). Catalysed by malonate-semialdehyde dehydrogenase (acetylating) / methylmalonate-semialdehyde dehydrogenase: DDI_0576.
3-Oxopropanoate => Acetyl-CoA. 3-Oxopropanoate + CoA + NADP+ <=> Acetyl-CoA + CO2 + NADPH + H+ (R00706, EC 1.2.1.18). Catalysed by malonate-semialdehyde dehydrogenase (acetylating) / methylmalonate-semialdehyde dehydrogenase: DDI_0576.
Glycerone phosphate => D-Glyceraldehyde 3-phosphate. D-Glyceraldehyde 3-phosphate <=> Glycerone phosphate (R01015, EC 5.3.1.1). Catalysed by triosephosphate isomerase (TIM): DDI_4063.
Phytic acid => Inositol 1,2,3,5,6-pentakisphosphate. Phytic acid + H2O <=> Inositol 1,2,3,5,6-pentakisphosphate + Orthophosphate (R03372, EC 3.1.3.26). Catalysed by 4-phytase / acid phosphatase: DDI_4181.
1D-chiro-Inositol <=> 1-Keto-D-chiro-inositol. 1D-chiro-Inositol + NAD+ <=> 1-Keto-D-chiro-inositol + NADH + H+ (R09951, EC 1.1.1.369). Catalysed by myo-inositol 2-dehydrogenase / D-chiro-inositol 1-dehydrogenase: DDI_0578.
